Organism: Linum usitatissimum
Source: PlantRegMap

Targets with a motif in a conserved element (87):
Lus10006632.g, Lus10010916.g, Lus10015913.g, Lus10040621.g, Lus10039220.g, Lus10016811.g, Lus10008746.g, Lus10034386.g, Lus10008747.g, Lus10031359.g, Lus10004339.g, Lus10013310.g, Lus10001241.g, Lus10030326.g, Lus10002712.g, Lus10016174.g, Lus10031328.g, Lus10030184.g, Lus10042098.g, Lus10022846.g, Lus10024373.g, Lus10014982.g, Lus10013404.g, Lus10041209.g, Lus10013642.g,
Lus10032225.g, Lus10002143.g, Lus10036582.g, Lus10006590.g, Lus10015040.g, Lus10011170.g, Lus10010207.g, Lus10002331.g, Lus10012815.g, Lus10026999.g, Lus10028921.g, Lus10018288.g, Lus10003988.g, Lus10029034.g, Lus10042911.g, Lus10011383.g, Lus10027464.g, Lus10039392.g, Lus10016309.g, Lus10032827.g, Lus10037782.g, Lus10010632.g, Lus10038065.g, Lus10023155.g, Lus10011318.g,
Lus10025772.g, Lus10041544.g, Lus10020945.g, Lus10033572.g, Lus10027359.g, Lus10014908.g, Lus10036301.g, Lus10005199.g, Lus10008897.g, Lus10022507.g, Lus10029727.g, Lus10010293.g, Lus10011913.g, Lus10001939.g, Lus10005117.g, Lus10018484.g, Lus10022035.g, Lus10037061.g, Lus10001120.g, Lus10035839.g, Lus10026987.g, Lus10002144.g, Lus10035801.g, Lus10015418.g, Lus10011459.g,
Lus10006044.g, Lus10029372.g, Lus10020199.g, Lus10007429.g, Lus10022041.g, Lus10032173.g, Lus10023762.g, Lus10000639.g, Lus10011800.g, Lus10029728.g, Lus10023070.g, Lus10006442.g

Regulon: Lus10036652.g targets
